Organism: Legionella maceachernii. Proteins placed by automatic annotation (unreviewed entries).

Sub-pathway: GDP-alpha-D-mannose from alpha-D-mannose 1-phosphate (GTP route)
Step 1 of 1: mannose-1-phosphate guanylyltransferase (EC 2.7.7.13). Genes: cpsB_2 (Lmac_3006, A0A0W0VVS0), cpsB_1 (Lmac_0681, A0A0W0WD03)
  alpha-D-mannose 1-phosphate + GTP + H(+) = GDP-alpha-D-mannose + diphosphate [RHEA:15229]

Pathway: GDP-alpha-D-mannose biosynthesis (nucleotide-sugar biosynthesis) in Legionella maceachernii.
